NAD(+) biosynthesis in Halorhodospira halochloris

Class: Cofactor biosynthesis. Proteins placed by automatic annotation (unreviewed entries).

Sub-pathway: iminoaspartate from L-aspartate (oxidase route)
Step 1 of 1: L-aspartate oxidase (EC 1.4.3.16). Genes: nadB (HH1059_16070, A0A120MZZ9)
  L-aspartate + O2 = iminosuccinate + H2O2 [RHEA:25876]

Sub-pathway: nicotinate D-ribonucleotide from quinolinate
Step 1 of 1: nicotinate-nucleotide diphosphorylase (carboxylating) (EC 2.4.2.19). Genes: nadC (HH1059_17760, A0A120N015)
  nicotinate beta-D-ribonucleotide + CO2 + diphosphate = quinolinate + 5-phospho-alpha-D-ribose 1-diphosphate + 2 H(+) [RHEA:12733]

Sub-pathway: deamido-NAD(+) from nicotinate D-ribonucleotide
Step 1 of 1: nicotinate-nucleotide adenylyltransferase (EC 2.7.7.18). Genes: nadD (HH1059_18730, A0A0X8XAQ4)
  nicotinate beta-D-ribonucleotide + ATP + H(+) = deamido-NAD(+) + diphosphate [RHEA:22860]

Sub-pathway: NAD(+) from deamido-NAD(+) (L-Gln route)
Step 1 of 1: NAD(+) synthase (glutamine-hydrolyzing) (EC 6.3.5.1). Genes: nadE (HH1059_02180, A0A0X8X797)
  deamido-NAD(+) + L-glutamine + ATP + H2O = L-glutamate + AMP + diphosphate + NAD(+) + H(+) [RHEA:24384]

Not placed at a step:
Other members. Genes: nadA (HH1059_15070, A0A110B777)
